One subsystem of Gut microbiome atlas model msp_0919, a genome-scale metabolic model of unclassified Sutterella (metagenomic species pangenome msp_0919): 5 reactions.
The model file names no subsystems; reactions are grouped by the subsystem or pathway that their identifiers have in BiGG, VMH, KEGG or MetaCyc, so a group may be only a fragment of its pathway.

- H2O2 + 2 GSH → 2 H2O + Oxidized glutathione in the cytosol. Glutathione:hydrogen-peroxide oxidoreductase (EC 1.11.1.9), no gene assigned.
- H2O + GSH ⇌ L-Glutamate + Cys-Gly in the cytosol. glutathione hydralase (periplasmic) (EC 2.3.2.2, 3.4.11.4), no gene assigned.
- H2O + Cys-Gly ⇌ Glycine + L-Cysteine in the cytosol. membrane alanyl aminopeptidase (EC 3.4.11.2, 3.4.11.1, 3.4.11.23, 3.4.13.3), no gene assigned.
- H2O + 2'-Deoxyribonucleoside diphosphate + Tryparedoxin disulfide → 2 H+ + Ribonucleoside diphosphate + Tryparedoxin in the cytosol. 2'-deoxyribonucleoside-diphosphate:tryparedoxin-disulfide (EC 1.17.4.1), no gene assigned.
- TSH + Ribonucleoside diphosphate → H2O + TSST + 2'-Deoxyribonucleoside diphosphate in the cytosol. 2'-deoxyribonucleoside-diphosphate:trypanothione-disulfide (EC 1.17.4.1), no gene assigned.

Subsystem: Glutathione metabolism